Pentose phosphate pathway in Oceanobacillus massiliensis str N diop
Subsystem of AGORA2 Oceanobacillus massiliensis str N diop, a genome-scale metabolic model of Oceanobacillus massiliensis str N diop, version 2.01. It holds 21 reactions and 24 genes.
Reactions are grouped by the subsystem they have in other AGORA2 strains.

1. gluconate 2-dehydrogenase (acceptor), EC 1.1.99.3
   FAD + D-gluconate => 2-Dehydro-D-gluconate + FADH2  (cytoplasm)
   Genes: OMHG_RS02415 or OMHG_RS07520 or OMHG_RS07525 or OMHG_RS02410
   MetaNetX MNXR82947

2. Deoxyribokinase, EC 2.7.1.15
   ATP + 2-deoxy-D-ribose => 2-deoxy-D-ribose 5-phosphate(2-) + ADP + H+  (cytoplasm)
   Genes: OMHG_RS09095
   Rhea 30874; KEGG R02750; MetaNetX MNXR97781

3. 2-Deoxy-D-ribose-5-phosphate acetaldehyde-lyase, EC 4.1.2.4
   2-deoxy-D-ribose 5-phosphate(2-) <=> Acetaldehyde + Glyceraldehyde 3-phosphate  (cytoplasm)
   Genes: OMHG_RS03035 or OMHG_RS11220
   MetaNetX MNXR50871

4. Transaldolase, EC 2.2.1.2
   Glyceraldehyde 3-phosphate + Sedoheptulose 7-phosphate <=> D-Erythrose 4-phosphate + D-Fructose 6-phosphate  (cytoplasm)
   Genes: OMHG_RS03595
   KEGG R01827; MetaNetX MNXR104715

5. Sedoheptulose 1,7-bisphosphate D-glyceraldehyde-3-phosphate-lyase, EC 4.1.2.13
   Sedoheptulose 1,7-bisphosphate <=> Dihydroxyacetone phosphate + D-Erythrose 4-phosphate  (cytoplasm)
   Genes: OMHG_RS03600
   MetaNetX MNXR2186

6. Transketolase, EC 2.2.1.1
   D-Erythrose 4-phosphate + D-xylulose 5-phosphate(2-) <=> D-Fructose 6-phosphate + Glyceraldehyde 3-phosphate  (cytoplasm)
   Genes: OMHG_RS05820 or OMHG_RS03065
   KEGG R01830; MetaNetX MNXR104869

7. Transketolase, EC 2.2.1.1
   alpha-D-Ribose 5-phosphate + D-xylulose 5-phosphate(2-) <=> Glyceraldehyde 3-phosphate + Sedoheptulose 7-phosphate  (cytoplasm)
   Genes: OMHG_RS03065 or OMHG_RS05820
   MetaNetX MNXR104868

8. ATPSedoheptulose 7-phosphate 1-phosphotransferase, EC 2.7.1.11
   ATP + Sedoheptulose 7-phosphate => ADP + H+ + Sedoheptulose 1,7-bisphosphate  (cytoplasm)
   Genes: OMHG_RS12130
   MetaNetX MNXR4174

9. 2-Deoxy-D-Ribose 1-Phosphate 1, 5-Phosphomutase Ec:5.4.2.7
   2-Deoxy-D-ribose 1-phosphate <=> 2-deoxy-D-ribose 5-phosphate(2-)  (cytoplasm)
   Genes: OMHG_RS10560
   MetaNetX MNXR4396

10. beta-D-Glucose-6-phosphateNADP+ 1-oxoreductase, EC 1.1.1.49
   beta-D-glucose 6-phosphate + NADP+ <=> 6-phospho-D-glucono-1,5-lactone + H+ + NADPH  (cytoplasm)
   Genes: OMHG_RS17330 or OMHG_RS03300
   MetaNetX MNXR2456

11. 6-Phosphogluconolactonase, EC 3.1.1.31
   6-phospho-D-glucono-1,5-lactone + H2O => 6-Phospho-D-gluconate + H+  (cytoplasm)
   Genes: OMHG_RS02660
   Rhea 12559; KEGG R02035; MetaNetX MNXR102539

12. Phosphogluconate Dehydrogenase, EC 1.1.1.351, 1.1.1.44
   6-Phospho-D-gluconate + NADP+ => CO2 + NADPH + D-ribulose 5-phosphate(2-)  (cytoplasm)
   Genes: OMHG_RS17335 or OMHG_RS16530
   Rhea 10119; KEGG R01528; MetaNetX MNXR100389

13. Ribulose 5-Phosphate 3-Epimerase, EC 5.1.3.1
   D-ribulose 5-phosphate(2-) <=> D-xylulose 5-phosphate(2-)  (cytoplasm)
   Genes: OMHG_RS06570
   KEGG R01529; MetaNetX MNXR104083

14. Ribose-5-Phosphate Isomerase, EC 5.3.1.6
   alpha-D-Ribose 5-phosphate <=> D-ribulose 5-phosphate(2-)  (cytoplasm)
   Genes: OMHG_RS03070 or OMHG_RS01900
   MetaNetX MNXR104084

15. phosphogluconate dehydrogenase, NAD-dependent
   6-Phospho-D-gluconate + NAD+ => CO2 + NADH + D-ribulose 5-phosphate(2-)  (cytoplasm)
   Genes: OMHG_RS16530 or OMHG_RS17335
   MetaNetX MNXR22552

16. glucose 6-phosphate dehydrogenase
   D-Glucose 6-phosphate + NADP+ => 6-phospho-D-glucono-1,5-lactone + H+ + NADPH  (cytoplasm)
   Genes: OMHG_RS03300 or OMHG_RS17330

17. gluconokinase, EC 2.7.1.12
   ATP + D-gluconate => 6-Phospho-D-gluconate + ADP + H+  (cytoplasm)
   Genes: OMHG_RS16525
   Rhea 19436; KEGG R01737; MetaNetX MNXR100390

18. Phosphopentomutase, EC 5.4.2.-, 5.4.2.2, 5.4.2.7
   alpha-D-Ribose 1-phosphate <=> alpha-D-Ribose 5-phosphate  (cytoplasm)
   Genes: OMHG_RS10560
   MetaNetX MNXR103115

19. Phosphoribosylpyrophosphate Synthetase, EC 2.7.6.1
   ATP + alpha-D-Ribose 5-phosphate <=> AMP + H+ + 5-Phospho-alpha-D-ribose 1-diphosphate  (cytoplasm)
   Genes: OMHG_RS05485
   MetaNetX MNXR103215

20. Ribokinase, EC 2.7.1.15
   ATP + D-ribose => ADP + H+ + alpha-D-Ribose 5-phosphate  (cytoplasm)
   Genes: OMHG_RS09095
   MetaNetX MNXR103431

21. Xylulokinase, EC 2.7.1.17
   ATP + D-xylulose => ADP + H+ + D-xylulose 5-phosphate(2-)  (cytoplasm)
   Genes: OMHG_RS02715
   KEGG R01639; MetaNetX MNXR105255